7-cyano-7-deazaguanine biosynthesis in Edwardsiella tarda FL6-60

Class: Purine metabolism. Proteins placed by automatic annotation (unreviewed entries).

Member: 6-carboxytetrahydropterin synthase (EC 4.1.2.50). Genes: queD (ETAF_0975, A0A0H3DPA8)
  7,8-dihydroneopterin 3'-triphosphate + H2O = 6-carboxy-5,6,7,8-tetrahydropterin + triphosphate + acetaldehyde + 2 H(+) [RHEA:27966]
Member: 7-carboxy-7-deazaguanine synthase (EC 4.3.99.3). Genes: queE (ETAF_0972, A0A0H3DRL8)
  6-carboxy-5,6,7,8-tetrahydropterin + H(+) = 7-carboxy-7-carbaguanine + NH4(+) [RHEA:27974]
Member: 7-cyano-7-deazaguanine synthase (EC 6.3.4.20). Genes: queC (ETAF_0931, A0A0H3DR61)
  7-carboxy-7-carbaguanine + NH4(+) + 2 ATP = 7-cyano-7-carbaguanine + 2 AMP + 2 diphosphate + 2 H(+) [RHEA:27982]
